A KEGG organism pathway
Organism: Mesobacillus subterraneus (Prokaryotes > Bacteria > Bacilli > Mesobacillus)
Derived from the reference map by orthology, which does not show that the pathway is active here.

[Reaction sequence 1]
1) Dimethylallyl diphosphate + Isopentenyl diphosphate => Geranyl diphosphate. Dimethylallyl diphosphate + Isopentenyl diphosphate <=> Diphosphate + Geranyl diphosphate (R01658, EC 2.5.1.1). Catalysed by geranylgeranyl diphosphate synthase, type II: LC048_05655.
2) Geranyl diphosphate + Isopentenyl diphosphate => trans,trans-Farnesyl diphosphate. Geranyl diphosphate + Isopentenyl diphosphate <=> Diphosphate + trans,trans-Farnesyl diphosphate (R02003, EC 2.5.1.10). Catalysed by geranylgeranyl diphosphate synthase, type II: LC048_05655.
3) trans,trans-Farnesyl diphosphate + Isopentenyl diphosphate => Geranylgeranyl diphosphate. trans,trans-Farnesyl diphosphate + Isopentenyl diphosphate <=> Diphosphate + Geranylgeranyl diphosphate (R02061, EC 2.5.1.29). Catalysed by geranylgeranyl diphosphate synthase, type II: LC048_05655.

[Reaction sequence 2 (genes listed for only part of it)]
1) D-Glyceraldehyde 3-phosphate + Pyruvate <=> 1-Deoxy-D-xylulose 5-phosphate. Pyruvate + D-Glyceraldehyde 3-phosphate <=> 1-Deoxy-D-xylulose 5-phosphate + CO2 (R05636, EC 2.2.1.7). Catalysed by 1-deoxy-D-xylulose-5-phosphate synthase: dxs (LC048_05660).
2) 1-Deoxy-D-xylulose 5-phosphate => 2-C-Methyl-D-erythritol 4-phosphate. 2-C-Methyl-D-erythritol 4-phosphate + NADP+ <=> 1-Deoxy-D-xylulose 5-phosphate + NADPH + H+ (R05688, EC 1.1.1.267). Catalysed by 1-deoxy-D-xylulose-5-phosphate reductoisomerase: dxr (LC048_12715).
3) 2-C-Methyl-D-erythritol 4-phosphate => 4-(Cytidine 5'-diphospho)-2-C-methyl-D-erythritol. 2-C-Methyl-D-erythritol 4-phosphate + CTP <=> 4-(Cytidine 5'-diphospho)-2-C-methyl-D-erythritol + Diphosphate (R05633, EC 2.7.7.60). Catalysed by 2-C-methyl-D-erythritol 4-phosphate cytidylyltransferase: ispD (LC048_22425).
4) 4-(Cytidine 5'-diphospho)-2-C-methyl-D-erythritol => 2-Phospho-4-(cytidine 5'-diphospho)-2-C-methyl-D-erythritol. 4-(Cytidine 5'-diphospho)-2-C-methyl-D-erythritol + ATP <=> 2-Phospho-4-(cytidine 5'-diphospho)-2-C-methyl-D-erythritol + ADP (R05634, EC 2.7.1.148). Catalysed by 4-diphosphocytidyl-2-C-methyl-D-erythritol kinase: ispE (LC048_22740).
5) 2-Phospho-4-(cytidine 5'-diphospho)-2-C-methyl-D-erythritol => 2-C-Methyl-D-erythritol 2,4-cyclodiphosphate. Reaction R05637. No gene is listed for this step.
6) 2-C-Methyl-D-erythritol 2,4-cyclodiphosphate => 1-Hydroxy-2-methyl-2-butenyl 4-diphosphate. 2-C-Methyl-D-erythritol 2,4-cyclodiphosphate + 2 Reduced ferredoxin <=> 1-Hydroxy-2-methyl-2-butenyl 4-diphosphate + H2O + 2 Oxidized ferredoxin (R08689, EC 1.17.7.1). Catalysed by (E)-4-hydroxy-3-methylbut-2-enyl-diphosphate synthase: ispG (LC048_05215). Alternatively: 1-Hydroxy-2-methyl-2-butenyl 4-diphosphate + H2O + Oxidized flavodoxin <=> 2-C-Methyl-D-erythritol 2,4-cyclodiphosphate + Reduced flavodoxin (R10859, EC 1.17.7.3). Catalysed by (E)-4-hydroxy-3-methylbut-2-enyl-diphosphate synthase: ispG.
7) 1-Hydroxy-2-methyl-2-butenyl 4-diphosphate => Isopentenyl diphosphate. 1-Hydroxy-2-methyl-2-butenyl 4-diphosphate + 2 Reduced ferredoxin + 2 H+ <=> Isopentenyl diphosphate + 2 Oxidized ferredoxin + H2O (R05884, EC 1.17.7.4). Catalysed by 4-hydroxy-3-methylbut-2-en-1-yl diphosphate reductase: LC048_05165.
8) Isopentenyl diphosphate <=> Dimethylallyl diphosphate (R01123, EC 5.3.3.2). Catalysed by isopentenyl-diphosphate Delta-isomerase: fni (LC048_06405), fni (LC048_10905).

[Further reactions]
- Acetyl-CoA <=> Acetoacetyl-CoA. 2 Acetyl-CoA <=> CoA + Acetoacetyl-CoA (R00238, EC 2.3.1.9). Catalysed by acetyl-CoA C-acetyltransferase: LC048_02240, LC048_05965, LC048_11005.
- 1-Hydroxy-2-methyl-2-butenyl 4-diphosphate => Dimethylallyl diphosphate. Dimethylallyl diphosphate + 2 Oxidized ferredoxin + H2O <=> 1-Hydroxy-2-methyl-2-butenyl 4-diphosphate + 2 Reduced ferredoxin + 2 H+ (R08210, EC 1.17.7.4). Catalysed by 4-hydroxy-3-methylbut-2-en-1-yl diphosphate reductase: LC048_05165.
- trans,trans-Farnesyl diphosphate => all-trans-Heptaprenyl diphosphate. trans,trans-Farnesyl diphosphate + 4 Isopentenyl diphosphate <=> all-trans-Heptaprenyl diphosphate + 4 Diphosphate (R09247, EC 2.5.1.30). Catalysed by heptaprenyl diphosphate synthase component 1: LC048_06480; heptaprenyl diphosphate synthase component 2: hepT (LC048_06490).

This pathway is Terpenoid backbone biosynthesis - Mesobacillus subterraneus.
KEGG pathway msut00900
Class: Metabolism > Metabolism of terpenoids and polyketides

[Modules complete in this genome]
- C10-C20 isoprenoid biosynthesis, bacteria (M00364)
